MapMan bin: Amino acid metabolism > biosynthesis > serine family > cysteine > O-acetylserine sulfydrylase (OASS)
Species: Dioscorea dumetorum
Database: MapMan bin assignment (PLAZA 5.0)
Identifier: 4.1.4.2.2
Parent bin: Amino acid metabolism > biosynthesis > serine family > cysteine

Genes assigned to this bin (2):
- DDU002G0354
- DDU258G0072
